Organism: Lysinibacillus odysseyi 34hs-1 = NBRC 100172. Proteins placed by automatic annotation (unreviewed entries).

Member: thymidylate synthase (EC 2.1.1.45). Genes: thyA (CD32_20935, A0A0A3IG74)
  dUMP + (6R)-5,10-methylene-5,6,7,8-tetrahydrofolate = 7,8-dihydrofolate + dTMP [RHEA:12104]

Pathway: dTTP biosynthesis (pyrimidine metabolism) in Lysinibacillus odysseyi 34hs-1 = NBRC 100172.
